MapMan bin: RNA biosynthesis > organelle machinery > RNA polymerase activities > plastid-encoded RNA polymerase (PEP) complex > essential co-factor components > component PAP8/TAC6
Species: Solanum lycopersicum
Database: MapMan bin assignment (PLAZA 5.0)
Identifier: 15.6.1.2.2.8
Parent bin: RNA biosynthesis > organelle machinery > RNA polymerase activities > plastid-encoded RNA polymerase (PEP) complex > essential co-factor components

Genes assigned to this bin (1):
- LOC101249346 (PLASTID TRANSCRIPTIONALLY ACTIVE protein 6, chloroplastic)
